7,8-dihydroneopterin triphosphate biosynthesis in Streptomyces carminius

Class: Cofactor biosynthesis. Proteins placed by automatic annotation (unreviewed entries).

Sub-pathway: 7,8-dihydroneopterin triphosphate from GTP
Step 1 of 1: GTP cyclohydrolase I (EC 3.5.4.16). Genes: folE (CUT44_17425, A0A2M8LWK2), CUT44_11930 (A0A2M8LZM1)
  GTP + H2O = 7,8-dihydroneopterin 3'-triphosphate + formate + H(+) [RHEA:17473]
